Pathway: Valine, leucine and isoleucine degradation - Chlamydia suis
KEGG pathway csui00280
Organism: Chlamydia suis (Prokaryotes > Bacteria > Chlamydiota > Chlamydia)
Projected from a reference pathway through KEGG orthologs, so not all of it need apply to this organism.
Class: Metabolism > Amino acid metabolism

Reactions
* 4-Methyl-2-oxopentanoate + Thiamin diphosphate => 3-Methyl-1-hydroxybutyl-ThPP. 4-Methyl-2-oxopentanoate + Thiamin diphosphate <=> 3-Methyl-1-hydroxybutyl-ThPP + CO2 (R07601, EC 1.2.4.4). Catalysed by 2-oxoisovalerate dehydrogenase E1 component: acetoin_dehydrogenase_E1 (Chls_665).
* 3-Methyl-1-hydroxybutyl-ThPP + Enzyme N6-(lipoyl)lysine <=> [Dihydrolipoyllysine-residue (2-methylpropanoyl)transferase] S-(3-methylbutanoyl)dihydrolipoyllysine + Thiamin diphosphate (R07602, EC 1.2.4.4). Catalysed by 2-oxoisovalerate dehydrogenase E1 component: acetoin_dehydrogenase_E1.
* Enzyme N6-(dihydrolipoyl)lysine => Enzyme N6-(lipoyl)lysine. Enzyme N6-(dihydrolipoyl)lysine + NAD+ <=> Enzyme N6-(lipoyl)lysine + NADH + H+ (R07618, EC 1.8.1.4). Catalysed by dihydrolipoyl dehydrogenase: lpdA (Chls_907).
* L-Leucine <=> 4-Methyl-2-oxopentanoate. L-Leucine + H2O + NAD+ <=> 4-Methyl-2-oxopentanoate + Ammonia + NADH + H+ (R01088, EC 1.4.1.9). Catalysed by leucine dehydrogenase: ldh (Chls_176).
* 3-Methyl-2-oxobutanoic acid + Thiamin diphosphate => 2-Methyl-1-hydroxypropyl-ThPP. 3-Methyl-2-oxobutanoic acid + Thiamin diphosphate <=> 2-Methyl-1-hydroxypropyl-ThPP + CO2 (R07599, EC 1.2.4.4). Catalysed by 2-oxoisovalerate dehydrogenase E1 component: acetoin_dehydrogenase_E1.
* 2-Methyl-1-hydroxypropyl-ThPP + Enzyme N6-(lipoyl)lysine <=> [Dihydrolipoyllysine-residue (2-methylpropanoyl)transferase] S-(2-methylpropanoyl)dihydrolipoyllysine + Thiamin diphosphate (R07600, EC 1.2.4.4). Catalysed by 2-oxoisovalerate dehydrogenase E1 component: acetoin_dehydrogenase_E1.
* (S)-3-Methyl-2-oxopentanoic acid + Thiamin diphosphate => 2-Methyl-1-hydroxybutyl-ThPP. (S)-3-Methyl-2-oxopentanoic acid + Thiamin diphosphate <=> 2-Methyl-1-hydroxybutyl-ThPP + CO2 (R07603, EC 1.2.4.4). Catalysed by 2-oxoisovalerate dehydrogenase E1 component: acetoin_dehydrogenase_E1.
* Enzyme N6-(lipoyl)lysine + 2-Methyl-1-hydroxybutyl-ThPP => [Dihydrolipoyllysine-residue (2-methylpropanoyl)transferase] S-(2-methylbutanoyl)dihydrolipoyllysine + Thiamin diphosphate. 2-Methyl-1-hydroxybutyl-ThPP + Enzyme N6-(lipoyl)lysine <=> [Dihydrolipoyllysine-residue (2-methylpropanoyl)transferase] S-(2-methylbutanoyl)dihydrolipoyllysine + Thiamin diphosphate (R07604, EC 1.2.4.4). Catalysed by 2-oxoisovalerate dehydrogenase E1 component: acetoin_dehydrogenase_E1.
* L-Valine <=> 3-Methyl-2-oxobutanoic acid. L-Valine + H2O + NAD+ <=> 3-Methyl-2-oxobutanoic acid + Ammonia + NADH + H+ (R01434, EC 1.4.1.9). Catalysed by leucine dehydrogenase: ldh.

Compounds on the reference map, across all species
Acetyl-CoA; Thiamin diphosphate; Succinyl-CoA; Propanoyl-CoA; L-Leucine; 3-Methyl-2-oxobutanoic acid; Acetoacetate; L-Valine; 4-Methyl-2-oxopentanoate; Acetoacetyl-CoA; 2-Methyl-3-oxopropanoate; (S)-3-Hydroxy-3-methylglutaryl-CoA; L-Isoleucine; 2-Methylpropanoyl-CoA; (S)-3-Methyl-2-oxopentanoic acid; (S)-Methylmalonyl-CoA; (R)-3-Amino-2-methylpropanoate; (R)-Methylmalonyl-CoA; Methylmalonate; 3-Methylbutanoyl-CoA; 3-Methylcrotonyl-CoA; 3-Methylglutaconyl-CoA; L-3-Aminoisobutanoate; 2-Methylacetoacetyl-CoA; 2-Methylbut-2-enoyl-CoA; 2-Methylprop-2-enoyl-CoA; (2S,3S)-3-Hydroxy-2-methylbutanoyl-CoA; Branched chain fatty acid; 3-Hydroxyisovaleryl-CoA; (S)-3-Hydroxyisobutyryl-CoA; (S)-3-Hydroxyisobutyrate; (S)-Methylmalonate semialdehyde; Enzyme N6-(lipoyl)lysine; Enzyme N6-(dihydrolipoyl)lysine; 3-Methyl-1-hydroxybutyl-ThPP; [Dihydrolipoyllysine-residue (2-methylpropanoyl)transferase] S-(3-methylbutanoyl)dihydrolipoyllysine; 2-Methyl-1-hydroxypropyl-ThPP; [Dihydrolipoyllysine-residue (2-methylpropanoyl)transferase] S-(2-methylpropanoyl)dihydrolipoyllysine; 2-Methyl-1-hydroxybutyl-ThPP; [Dihydrolipoyllysine-residue (2-methylpropanoyl)transferase] S-(2-methylbutanoyl)dihydrolipoyllysine; (S)-2-Methylbutanoyl-CoA; 3-Hydroxyisovalerate

Related pathways
* Citrate cycle (TCA cycle); Pyrimidine metabolism; Valine, leucine and isoleucine biosynthesis; Propanoate metabolism; Terpenoid backbone biosynthesis
